MapMan bin: Secondary metabolism > phenolics > flavonoid biosynthesis > dihydroflavonols > flavonoid 3',5'-hydroxylase
Species: Punica granatum
Database: MapMan bin assignment (PLAZA 5.0)
Identifier: 9.2.2.5.2
Parent bin: Secondary metabolism > phenolics > flavonoid biosynthesis > dihydroflavonols

Genes assigned to this bin (1):
- PGR102G1717
